MapMan bin: Amino acid metabolism > degradation > branched-chain amino acid > leucine
Species: Zostera marina
Database: MapMan bin assignment (PLAZA 5.0)
Identifier: 4.2.7.5
Parent bin: Amino acid metabolism > degradation > branched-chain amino acid
Child terms with annotated genes: Amino acid metabolism > degradation > branched-chain amino acid > leucine > hydroxymethylglutaryl-CoA lyase (1)

Amino acid metabolism > degradation > branched-chain amino acid > leucine > hydroxymethylglutaryl-CoA lyase (1):
- Zosma01g28440
